L-tryptophan biosynthesis in Donghicola tyrosinivorans

Class: Amino-acid biosynthesis. Proteins placed by automatic annotation (unreviewed entries).

Sub-pathway: L-tryptophan from chorismate
Step 1 of 5: anthranilate synthase (EC 4.1.3.27). Genes: trpE (CLV74_101305, A0A2T0X5F4)
  chorismate + L-glutamine = anthranilate + pyruvate + L-glutamate + H(+) [RHEA:21732]
Step 2 of 5: anthranilate phosphoribosyltransferase (EC 2.4.2.18). Genes: trpD (CLV74_101302, A0A2T0X5G1)
  N-(5-phospho-beta-D-ribosyl)anthranilate + diphosphate = 5-phospho-alpha-D-ribose 1-diphosphate + anthranilate [RHEA:11768]
Step 3 of 5: phosphoribosylanthranilate isomerase (EC 5.3.1.24). Genes: trpF (CLV74_11592, A0A2T0WG04)
  N-(5-phospho-beta-D-ribosyl)anthranilate = 1-(2-carboxyphenylamino)-1-deoxy-D-ribulose 5-phosphate [RHEA:21540]
Step 4 of 5: indole-3-glycerol-phosphate synthase (EC 4.1.1.48). Genes: trpC (CLV74_101301, A0A2T0X5E9)
  1-(2-carboxyphenylamino)-1-deoxy-D-ribulose 5-phosphate + H(+) = (1S,2R)-1-C-(indol-3-yl)glycerol 3-phosphate + CO2 + H2O [RHEA:23476]
Step 5 of 5: tryptophan synthase (EC 4.2.1.20). Genes: trpA (CLV74_115104, A0A2T0WG10), trpB (CLV74_11593, A0A2T0WG15)
  (1S,2R)-1-C-(indol-3-yl)glycerol 3-phosphate + L-serine = D-glyceraldehyde 3-phosphate + L-tryptophan + H2O [RHEA:10532]
